One subsystem of EMBL GEMs Trichodesmium erythraeum IMS101, a genome-scale metabolic model of Trichodesmium erythraeum IMS101: 5 reactions.
The model file names no subsystems; reactions are grouped by the subsystem or pathway that their identifiers have in BiGG, VMH, KEGG or MetaCyc, so a group may be only a fragment of its pathway.

1. 4 hydroxyphenylacetate 3 monooxygenase FADH2, EC 1.14.14.9
   FADH2 + O2 + 4-Hydroxyphenylacetate => FAD + H2O + 3-4-Dihydroxyphenylacetate  (cytosol)

2. 3 4 dihydroxyphenylacetate 2 3 dioxygenase, EC 1.13.11.15
   O2 + 3-4-Dihydroxyphenylacetate => H+ + 2-Hydroxy-5-carboxymethylmuconate-Semialdehyde  (cytosol)

3. 4 carboxy 2 hydroxymuconate 6 semialdehyde dehydrogenase, EC 1.2.1.60
   H2O + NAD+ + 2-Hydroxy-5-carboxymethylmuconate-Semialdehyde => 2 H+ + NADH + 5-Carboxymethyl-2-hydroxymuconate  (cytosol)

4. 5 carboxymethyl 2 hydroxymuconate delta isomerase, EC 5.3.3.10
   5-Carboxymethyl-2-hydroxymuconate => 5-Carboxy-2-oxohept-3-enedioate  (cytosol)

5. 5 carboxy 2 oxohept 3 enedioate decarboxylation
   H+ + 5-Carboxy-2-oxohept-3-enedioate => CO2 + 2-Hydroxyhepta-2-4-dienedioate  (cytosol)

Subsystem: 4 hydroxyphenylacetate catabolism